Pathway: Ribosome - Nostoc sp. CENA543
KEGG pathway noe03010
Organism: Nostoc sp. CENA543 (Prokaryotes > Bacteria > Cyanobacteriota > Nostoc)
Genes are placed on KEGG's reference pathway by orthology. The organism may not use every step.
Class: Genetic Information Processing > Translation

[Genes]
  CLI64_27900: 30S ribosomal protein S1 [K02945]
  CLI64_23740: 30S ribosomal protein S1 [K02945]
  rpsB (CLI64_24055): 30S ribosomal protein S2 [K02967]
  rpsC (CLI64_29070): 30S ribosomal protein S3 [K02982]
  rpsD (CLI64_24675): 30S ribosomal protein S4 [K02986]
  rpsE (CLI64_29020): 30S ribosomal protein S5 [K02988]
  CLI64_23495: 30S ribosomal protein S6 [K02990]
  CLI64_21980: 30S ribosomal protein S7 [K02992]
  CLI64_29035: 30S ribosomal protein S8 [K02994]
  CLI64_28960: 30S ribosomal protein S9 [K02996]
  CLI64_21965: 30S ribosomal protein S10 [K02946]
  CLI64_28985: 30S ribosomal protein S11 [K02948]
  CLI64_21985: 30S ribosomal protein S12 [K02950]
  CLI64_28990: 30S ribosomal protein S13 [K02952]
  CLI64_28230: 30S ribosomal protein S14 [K02954]
  CLI64_09800: 30S ribosomal protein S15 [K02956]
  rpsP (CLI64_07205): 30S ribosomal protein S16 [K02959]
  CLI64_29055: 30S ribosomal protein S17 [K02961]
  rpsR (CLI64_02215): 30S ribosomal protein S18 [K02963]
  CLI64_29080: 30S ribosomal protein S19 [K02965]
  CLI64_26605: 30S ribosomal protein S20 [K02968]
  CLI64_11910: 30S ribosomal protein S21 [K02970]
  CLI64_07195: 30S ribosomal protein S21 [K02970]
  CLI64_23320: 30S ribosomal protein S21 [K02970]
  CLI64_26455: 50S ribosomal protein L1 [K02863]
  rplB (CLI64_29085): 50S ribosomal protein L2 [K02886]
  CLI64_29100: 50S ribosomal protein L3 [K02906]
  CLI64_29095: 50S ribosomal protein L4 [K02926]
  CLI64_29040: 50S ribosomal protein L5 [K02931]
  CLI64_29030: 50S ribosomal protein L6 [K02933]
  CLI64_26465: 50S ribosomal protein L7/L12 [K02935]
  rplL (CLI64_16035): 50S ribosomal protein L7/L12 [K02935]
  CLI64_13980: 50S ribosomal protein L9 [K02939]
  CLI64_26460: 50S ribosomal protein L10 [K02864]
  rplK (CLI64_26450): 50S ribosomal protein L11 [K02867]
  CLI64_28965: 50S ribosomal protein L13 [K02871]
  CLI64_29050: 50S ribosomal protein L14 [K02874]
  CLI64_29015: 50S ribosomal protein L15 [K02876]
  CLI64_29065: 50S ribosomal protein L16 [K02878]
  rplQ (CLI64_28975): 50S ribosomal protein L17 [K02879]
  CLI64_29025: 50S ribosomal protein L18 [K02881]
  rplS (CLI64_26425): 50S ribosomal protein L19 [K02884]
  CLI64_16900: 50S ribosomal protein L20 [K02887]
  rplU (CLI64_01135): 50S ribosomal protein L21 [K02888]
  CLI64_29075: 50S ribosomal protein L22 [K02890]
  CLI64_29090: 50S ribosomal protein L23 [K02892]
  CLI64_29045: 50S ribosomal protein L24 [K02895]
  CLI64_14875: 50S ribosomal protein L25 [K02897]
  CLI64_01130: 50S ribosomal protein L27 [K02899]
  CLI64_19835: 50S ribosomal protein L28 [K02902]
  CLI64_29060: 50S ribosomal protein L29 [K02904]
  CLI64_28955: 50S ribosomal protein L31 [K02909]
  CLI64_25685: 50S ribosomal protein L32 [K02911]
  rpmG (CLI64_02220): 50S ribosomal protein L33 [K02913]
  rpmH (CLI64_24530): 50S ribosomal protein L34 [K02914]
  rpmI (CLI64_16905): 50S ribosomal protein L35 [K02916]
  CLI64_28995: 50S ribosomal protein L36 [K02919]
  CLI64_15930: 16S ribosomal RNA [K01977]
  CLI64_15945: 23S ribosomal RNA [K01980]
